Organism: Thiohalorhabdus denitrificans. Proteins placed by automatic annotation (unreviewed entries).

Sub-pathway: menaquinol from 1,4-dihydroxy-2-naphthoate
Step 2 of 2: demethylmenaquinone methyltransferase (EC 2.1.1.163); 2-methoxy-6-polyprenyl-1,4-benzoquinol methylase (EC 2.1.1.201). Genes: ubiE (SAMN05661077_2019, A0A0P9CPQ0)
  a 2-demethylmenaquinol + S-adenosyl-L-methionine = a menaquinol + S-adenosyl-L-homocysteine + H(+) [RHEA:42640]
  a 2-methoxy-6-(all-trans-polyprenyl)benzene-1,4-diol + S-adenosyl-L-methionine = a 5-methoxy-2-methyl-3-(all-trans-polyprenyl)benzene-1,4-diol + S-adenosyl-L-homocysteine + H(+) [RHEA:28286]

Not placed at a step:
Member: glycine--tRNA ligase (EC 6.1.1.14). Genes: glyQ (SAMN05661077_0895, A0A1G5C4T2)
  tRNA(Gly) + glycine + ATP = glycyl-tRNA(Gly) + AMP + diphosphate [RHEA:16013]

Pathway: menaquinone biosynthesis (quinol/quinone metabolism) in Thiohalorhabdus denitrificans.
